A KEGG organism pathway
Organism: Shewanella woodyi (Prokaryotes > Bacteria > other Gammaproteobacteria > Shewanella)
Projected from a reference pathway through KEGG orthologs, so not all of it need apply to this organism.

[Reaction sequence 1]
1. Pyruvate + Thiamin diphosphate => 2-(alpha-Hydroxyethyl)thiamine diphosphate. Pyruvate + Thiamin diphosphate <=> 2-(alpha-Hydroxyethyl)thiamine diphosphate + CO2 (R00014, EC 1.2.4.1). Catalysed by pyruvate dehydrogenase E1 component: Swoo_0319.
2. 2-(alpha-Hydroxyethyl)thiamine diphosphate + Enzyme N6-(lipoyl)lysine <=> [Dihydrolipoyllysine-residue acetyltransferase] S-acetyldihydrolipoyllysine + Thiamin diphosphate (R03270, EC 1.2.4.1). Catalysed by pyruvate dehydrogenase E1 component: Swoo_0319.
3. [Dihydrolipoyllysine-residue acetyltransferase] S-acetyldihydrolipoyllysine <=> Acetyl-CoA + Enzyme N6-(dihydrolipoyl)lysine. Acetyl-CoA + Enzyme N6-(dihydrolipoyl)lysine <=> CoA + [Dihydrolipoyllysine-residue acetyltransferase] S-acetyldihydrolipoyllysine (R02569, EC 2.3.1.12). Catalysed by pyruvate dehydrogenase E2 component (dihydrolipoyllysine-residue acetyltransferase): Swoo_0320.
- Alternative to steps 1-3: Pyruvate => Acetyl-CoA. Pyruvate + CoA + NAD+ <=> Acetyl-CoA + CO2 + NADH + H+ (R00209, EC 1.2.1.104). Catalysed by pyruvate dehydrogenase E1 component: Swoo_0319; dihydrolipoyl dehydrogenase: Swoo_0321; pyruvate dehydrogenase E2 component (dihydrolipoyllysine-residue acetyltransferase): Swoo_0320. Alternatively: 2 Reduced ferredoxin + Acetyl-CoA + CO2 + 2 H+ <=> 2 Oxidized ferredoxin + Pyruvate + CoA (R01196, EC 1.2.7.11). Catalysed by 2-oxoglutarate/2-oxoacid ferredoxin oxidoreductase subunit alpha: Swoo_1137; 2-oxoglutarate/2-oxoacid ferredoxin oxidoreductase subunit beta: Swoo_1138.
4. Enzyme N6-(dihydrolipoyl)lysine <=> Enzyme N6-(lipoyl)lysine. Enzyme N6-(dihydrolipoyl)lysine + NAD+ <=> Enzyme N6-(lipoyl)lysine + NADH + H+ (R07618, EC 1.8.1.4). Catalysed by dihydrolipoyl dehydrogenase: Swoo_0321.

[Reaction sequence 2]
1. Acetyl-CoA <=> Acetyl phosphate. Acetyl-CoA + Orthophosphate <=> CoA + Acetyl phosphate (R00230, EC 2.3.1.8). Catalysed by phosphate acetyltransferase: Swoo_2887.
2. Acetyl phosphate <=> Acetate. ATP + Acetate <=> ADP + Acetyl phosphate (R00315, EC 2.7.2.1). Catalysed by acetate kinase: Swoo_2886.

[Reaction sequence 3]
1. Phosphoenolpyruvate + CO2 => Oxaloacetate. Orthophosphate + Oxaloacetate <=> H2O + Phosphoenolpyruvate + CO2 (R00345, EC 4.1.1.31). Catalysed by phosphoenolpyruvate carboxylase: Swoo_0327.
2. Oxaloacetate <=> (S)-Malate. (S)-Malate + NAD+ <=> Oxaloacetate + NADH + H+ (R00342, EC 1.1.1.37). Catalysed by malate dehydrogenase: Swoo_1002.

[Further reactions]
- (S)-Malate <=> Pyruvate + CO2. (S)-Malate + NADP+ <=> Pyruvate + CO2 + NADPH + H+ (R00216, EC 1.1.1.40). Catalysed by malate dehydrogenase (oxaloacetate-decarboxylating)(NADP+): Swoo_4423.
- Pyruvate <=> Phosphoenolpyruvate. ATP + Pyruvate + H2O <=> AMP + Phosphoenolpyruvate + Orthophosphate (R00199, EC 2.7.9.2). Catalysed by pyruvate, water dikinase: Swoo_2715.
- Phosphoenolpyruvate => Pyruvate. ATP + Pyruvate <=> ADP + Phosphoenolpyruvate (R00200, EC 2.7.1.40). Catalysed by pyruvate kinase: Swoo_2541.
- Acetyl phosphate => Acetate. Acetyl phosphate + H2O <=> Acetate + Orthophosphate (R00317, EC 3.6.1.7). Catalysed by acylphosphatase: Swoo_1809.
- Acetyl-CoA + Formate <=> Pyruvate. Acetyl-CoA + Formate <=> CoA + Pyruvate (R00212, EC 2.3.1.54). Catalysed by formate C-acetyltransferase: Swoo_2883.
- Acetate <=> Acetyl adenylate. ATP + Acetate <=> Diphosphate + Acetyl adenylate (R00316, EC 6.2.1.1). Catalysed by acetyl-CoA synthetase: Swoo_2725.
- Acetyl adenylate <=> Acetyl-CoA. Acetyl adenylate + CoA <=> AMP + Acetyl-CoA (R00236, EC 6.2.1.1). Catalysed by acetyl-CoA synthetase: Swoo_2725.
- Acetyl-CoA => Acetoacetyl-CoA. 2 Acetyl-CoA <=> CoA + Acetoacetyl-CoA (R00238, EC 2.3.1.9). Catalysed by acetyl-CoA C-acetyltransferase: Swoo_3202.
- Acetyl-CoA => (S)-Malate. (S)-Malate + CoA <=> Acetyl-CoA + H2O + Glyoxylate (R00472, EC 2.3.3.9). Catalysed by malate synthase: Swoo_2236, Swoo_1528.
- (S)-Malate <=> Pyruvate. (S)-Malate + NAD+ <=> Pyruvate + CO2 + NADH + H+ (R00214, EC 1.1.1.38). Catalysed by malate dehydrogenase (oxaloacetate-decarboxylating): Swoo_0902.
- Acetyl-CoA => Malonyl-CoA. ATP + Acetyl-CoA + HCO3- <=> ADP + Orthophosphate + Malonyl-CoA (R00742, EC 6.4.1.2). Catalysed by acetyl-CoA carboxylase, biotin carboxylase subunit: Swoo_0544; acetyl-CoA carboxylase biotin carboxyl carrier protein: Swoo_0545.
- Acetyl-CoA => alpha-Isopropylmalate. alpha-Isopropylmalate + CoA <=> Acetyl-CoA + 3-Methyl-2-oxobutanoic acid + H2O (R01213, EC 2.3.3.13). Catalysed by 2-isopropylmalate synthase: Swoo_4550.
- (R)-Lactate <=> Pyruvate. (R)-Lactate + NAD+ <=> Pyruvate + NADH + H+ (R00704, EC 1.1.1.28). Catalysed by D-lactate dehydrogenase: Swoo_0923.
- Oxaloacetate <=> Phosphoenolpyruvate. ATP + Oxaloacetate <=> ADP + Phosphoenolpyruvate + CO2 (R00341, EC 4.1.1.49). Catalysed by phosphoenolpyruvate carboxykinase (ATP): Swoo_4740.
- Phosphoenolpyruvate => Pyruvate. Nucleoside triphosphate + Pyruvate <=> NDP + Phosphoenolpyruvate (R02320, EC 2.7.1.40). Catalysed by pyruvate kinase: Swoo_2541.
- Oxaloacetate => Pyruvate. Oxaloacetate + 2 Sodium cation <=> Pyruvate + CO2 + 2 Sodium cation (R12212, EC 7.2.4.2). Catalysed by oxaloacetate decarboxylase (Na+ extruding) subunit alpha: Swoo_3336, Swoo_1740; oxaloacetate decarboxylase (Na+ extruding) subunit gamma: Swoo_3337; carboxybiotin decarboxylase: Swoo_1741, Swoo_3335.
- (S)-Malate <=> Fumarate. (S)-Malate <=> Fumarate + H2O (R01082, EC 4.2.1.2). Catalysed by fumarate hydratase, class I: Swoo_2227; fumarate hydratase, class II: Swoo_4264.
- Fumarate => Succinate. Quinone + Succinate <=> Hydroquinone + Fumarate (R02164, EC 1.3.5.1). Catalysed by succinate dehydrogenase flavoprotein subunit: Swoo_0509; succinate dehydrogenase iron-sulfur subunit: Swoo_0510; succinate dehydrogenase subunit C: Swoo_0507, Swoo_0508.
- Fumarate => Succinate. Succinate + 2 Ferricytochrome c <=> Fumarate + 2 Ferrocytochrome c (R13137, EC 1.3.2.4). Catalysed by fumarate reductase (cytochrome): Swoo_3776.
- Acetaldehyde <=> Acetyl-CoA. Acetaldehyde + CoA + NAD+ <=> Acetyl-CoA + NADH + H+ (R00228, EC 1.2.1.10). Catalysed by acetaldehyde dehydrogenase / alcohol dehydrogenase: Swoo_2241; acetaldehyde/propanal dehydrogenase: Swoo_1391.
- Acetaldehyde <=> Acetate. Acetaldehyde + NADP+ + H2O <=> Acetate + NADPH + H+ (R00711, EC 1.2.1.-). Catalysed by aldehyde dehydrogenase: Swoo_2254.
- Ethanol <=> Acetaldehyde. Ethanol + NAD+ <=> Acetaldehyde + NADH + H+ (R00754, EC 1.1.1.1). Catalysed by S-(hydroxymethyl)glutathione dehydrogenase / alcohol dehydrogenase: Swoo_0375; acetaldehyde dehydrogenase / alcohol dehydrogenase: Swoo_2241; alcohol dehydrogenase: Swoo_1359.
- (R)-S-Lactoylglutathione => (R)-Lactate. (R)-S-Lactoylglutathione + H2O <=> Glutathione + (R)-Lactate (R01736, EC 3.1.2.6). Catalysed by hydroxyacylglutathione hydrolase: Swoo_2611, Swoo_2954.
- Methylglyoxal => (R)-Lactate. (R)-Lactate <=> Methylglyoxal + H2O (R09796, EC 4.2.1.130). Catalysed by D-lactate dehydratase / protein deglycase: Swoo_2968.
- (R)-S-Lactoylglutathione <=> Methylglyoxal. (R)-S-Lactoylglutathione <=> Glutathione + Methylglyoxal (R02530, EC 4.4.1.5). Catalysed by lactoylglutathione lyase: Swoo_3368, Swoo_2563, Swoo_3214.
- Ethanol <=> Acetaldehyde. Ethanol + 2 Ferricytochrome c <=> 2 Ferrocytochrome c + Acetaldehyde + 2 H+ (R05198, EC 1.1.2.8). Catalysed by alcohol dehydrogenase (cytochrome c): Swoo_2255.

[Compounds on the reference map, across all species]
Pyruvate; Acetyl-CoA; Acetate; Oxaloacetate; Succinate; Formate; Thiamin diphosphate; Phosphoenolpyruvate; Malonyl-CoA; Acetaldehyde; Fumarate; (S)-Malate; (S)-Lactate; Acetyl phosphate; (R)-Lactate; Acetoacetyl-CoA; (S)-Lactaldehyde; Ethanol; Methylglyoxal; (R)-Lactaldehyde; (R)-2-Hydroxybutane-1,2,4-tricarboxylate; (R)-2-Ethylmalate; alpha-Isopropylmalate; Acetylenedicarboxylate; (R)-S-Lactoylglutathione; 2-Hydroxyethylenedicarboxylate; 2-(alpha-Hydroxyethyl)thiamine diphosphate; Acetyl adenylate; 2-Propylmalate; Enzyme N6-(lipoyl)lysine; Enzyme N6-(dihydrolipoyl)lysine; [Dihydrolipoyllysine-residue acetyltransferase] S-acetyldihydrolipoyllysine

The pathway described above: Pyruvate metabolism - Shewanella woodyi
KEGG pathway swd00620
Class: Metabolism > Carbohydrate metabolism

[Modules complete in this genome]
- Phosphate acetyltransferase-acetate kinase pathway, acetyl-CoA => acetate (M00579)
- CAM (Crassulacean acid metabolism), dark (M00168)
- Pyruvate oxidation, pyruvate => acetyl-CoA (M00307)

[Related pathways]
- Glycolysis / Gluconeogenesis; Citrate cycle (TCA cycle); Fatty acid biosynthesis; Alanine, aspartate and glutamate metabolism; Glycine, serine and threonine metabolism; Valine, leucine and isoleucine biosynthesis; Lysine biosynthesis; Glyoxylate and dicarboxylate metabolism; Propanoate metabolism; Butanoate metabolism; Nicotinate and nicotinamide metabolism
